NAD(+) biosynthesis in Indolivaga alginatilytica

Class: Cofactor biosynthesis. Proteins placed by automatic annotation (unreviewed entries).

Sub-pathway: iminoaspartate from L-aspartate (oxidase route)
Step 1 of 1: L-aspartate oxidase (EC 1.4.3.16). Genes: CLV62_12279 (A0A2V3PNI2)
  L-aspartate + O2 = iminosuccinate + H2O2 [RHEA:25876]

Sub-pathway: nicotinate D-ribonucleotide from nicotinate
Step 1 of 1: nicotinate phosphoribosyltransferase (EC 6.3.4.21). Genes: CLV62_10226 (A0A2V3PUC7)
  5-phospho-alpha-D-ribose 1-diphosphate + nicotinate + ATP + H2O = nicotinate beta-D-ribonucleotide + ADP + phosphate + diphosphate [RHEA:36163]

Sub-pathway: quinolinate from iminoaspartate
Step 1 of 1: quinolinate synthase (EC 2.5.1.72). Genes: nadA (CLV62_12280, A0A2V3PLK8)
  iminosuccinate + dihydroxyacetone phosphate = quinolinate + phosphate + 2 H2O + H(+) [RHEA:25888]

Sub-pathway: nicotinate D-ribonucleotide from quinolinate
Step 1 of 1: nicotinate-nucleotide diphosphorylase (carboxylating) (EC 2.4.2.19). Genes: CLV62_12278 (A0A2V3PKK2)
  nicotinate beta-D-ribonucleotide + CO2 + diphosphate = quinolinate + 5-phospho-alpha-D-ribose 1-diphosphate + 2 H(+) [RHEA:12733]

Sub-pathway: deamido-NAD(+) from nicotinate D-ribonucleotide
Step 1 of 1: nicotinate-nucleotide adenylyltransferase (EC 2.7.7.18). Genes: nadD (CLV62_11235, A0A2V3PQS6)
  nicotinate beta-D-ribonucleotide + ATP + H(+) = deamido-NAD(+) + diphosphate [RHEA:22860]

Sub-pathway: NAD(+) from deamido-NAD(+) (L-Gln route)
Step 1 of 1: NAD(+) synthase (glutamine-hydrolyzing) (EC 6.3.5.1). Genes: nadE (CLV62_11124, A0A2V3PQ81)
  deamido-NAD(+) + L-glutamine + ATP + H2O = L-glutamate + AMP + diphosphate + NAD(+) + H(+) [RHEA:24384]
